CTP biosynthesis via salvage pathway in Neobittarella massiliensis (ex Bilen et al. 2018)

Class: Pyrimidine metabolism. Proteins placed by automatic annotation (unreviewed entries).

Sub-pathway: CTP from cytidine
Step 1 of 3: uridine/cytidine kinase (EC 2.7.1.48). Genes: udk (H8K20_05555, A0A8J6ILT0)
  cytidine + ATP = CMP + ADP + H(+) [RHEA:24674]
  uridine + ATP = UMP + ADP + H(+) [RHEA:16825]
